Organism: Microvenator marinus V1718, genome GCF_007993755.1 (Myxococcota); 9 of 10 orthologous groups of one pathway present.

- PyrB, Asparta (COG0540; Hte carbamoyltransferase, catalytic subunit): FRD01_RS01235 (WP_146956885.1, 305 aa)
- AllB, Dihydroorotase (COG0044; EC 3.5.2.3): FRD01_RS03665 (WP_146957738.1, 433 aa), FRD01_RS05640 (WP_146958420.1, 455 aa), FRD01_RS23075 (WP_146963420.1, 445 aa)
  (S)-dihydroorotate + H2O = N-carbamoyl-L-aspartate + H(+)
- PyrD, Dihydroorotate dehydrogenase (COG0167; EC 1.3.5.2): FRD01_RS15780 (WP_146961300.1, 426 aa), FRD01_RS21385 (WP_146962972.1, 355 aa)
  (S)-dihydroorotate + a quinone = orotate + a quinol
- PyrE, Orotate phosphoribosyltransferase (COG0461; EC 2.4.2.10): FRD01_RS04540 (WP_146958034.1, 183 aa)
  orotidine 5'-phosphate + diphosphate = orotate + 5-phospho-alpha-D-ribose 1-diphosphate
- PyrF, Orotidine-5'-phosphate decarboxylase (COG0284; EC 4.1.1.23): FRD01_RS18665 (WP_146962445.1, 239 aa)
  orotidine 5'-phosphate + H(+) = UMP + CO2
- Adk, Adenylate kinase (COG0563; EC 2.7.4.3): FRD01_RS04625 (WP_146958062.1, 210 aa)
  AMP + ATP = 2 ADP
- PyrH, Uridylate kinase (COG0528; EC 2.7.4.22): FRD01_RS06425 (WP_146958567.1, 246 aa)
  UMP + ATP = UDP + ADP
- Ndk, Nucleoside diphosphate kinase (COG0105; EC 2.7.4.6): FRD01_RS01630 (WP_146957024.1, 137 aa)
  (1) a ribonucleoside 5'-diphosphate + ATP = a ribonucleoside 5'-triphosphate + ADP. (2) a 2'-deoxyribonucleoside 5'-diphosphate + ATP = a 2'-deoxyribonucleoside 5'-triphosphate + ADP
- PyrG, CTP synthase (UTP-ammonia lyase) (COG0504; EC 6.3.4.2): FRD01_RS14125 (WP_146960693.1, 537 aa)
  UTP + L-glutamine + ATP + H2O = CTP + L-glutamate + ADP + phosphate + 2 H(+)
Not found in this genome: PyrC (COG0418)

Pathway or system: Pyrimidine biosynthesis.
